33007.25 (emmamglass/ProbioticsAndWomensHealth): Lysine degradation
Organism: Winkia neuii
4 reactions and 3 genes.
The model file names no subsystems; reactions are grouped by the subsystem or pathway that their identifiers have in BiGG, VMH, KEGG or MetaCyc, so a group may be only a fragment of its pathway.
The model names genes by KEGG entries, such as cgy:CGLY_01530. These are probably homologs, not this organism's own genes.

1. glutarate-semialdehyde:NAD+ oxidoreductase (rxn01729_c), EC 1.2.1.20
   5-Oxopentanoate + H2O + NAD <=> Glutarate + NADH + 2 H+  (cytosol)
   Genes: cgy:CGLY_01530 or muz:H4N58_14765

2. 2,5-Diaminohexanoate:NAD+ oxidoreductase (deaminating) (rxn03204_c), EC 1.4.1.12
   2,5-Diaminohexanoate + H2O + NAD <=> 2-Amino-5-oxohexanoate + NADH + NH3 + H+  (cytosol)
   Genes: sbh:SBI_01547

3. 2,5-Diaminohexanoate:NADP+ oxidoreductase (deaminating) (rxn03205_c), EC 1.4.1.12
   H2O + NADP + 2,5-Diaminohexanoate <=> NADPH + NH3 + H+ + 2-Amino-5-oxohexanoate  (cytosol)
   Genes: sbh:SBI_01547

4. L-2-Aminoadipate-6-semialdehyde:NADP+ 6-oxidoreductase (rxn02227_c), EC 1.2.1.31
   2-Aminoadipate 6-semialdehyde + H2O + NADP <=> NADPH + 2 H+ + L-2-Aminoadipate  (cytosol)